Organism: Kangiella spongicola. Proteins placed by automatic annotation (unreviewed entries).

Member: glycine hydroxymethyltransferase (EC 2.1.2.1). Genes: glyA (DL796_08605, A0A318D6G3)
  (6R)-5,10-methylene-5,6,7,8-tetrahydrofolate + glycine + H2O = (6S)-5,6,7,8-tetrahydrofolate + L-serine [RHEA:15481]
Member: methylenetetrahydrofolate reductase (NADH) (EC 1.5.1.54); methylenetetrahydrofolate reductase [NAD(P)H] (EC 1.5.1.20). Genes: DL796_12690 (A0A318CYW2)
  (6S)-5-methyl-5,6,7,8-tetrahydrofolate + NAD(+) = (6R)-5,10-methylene-5,6,7,8-tetrahydrofolate + NADH + H(+) [RHEA:19821]
Member: methylenetetrahydrofolate dehydrogenase (NADP(+)) (EC 1.5.1.5); methenyltetrahydrofolate cyclohydrolase (EC 3.5.4.9). Genes: folD (DL796_00910, A0A318D7H0)
  (6R)-5,10-methylene-5,6,7,8-tetrahydrofolate + NADP(+) = (6R)-5,10-methenyltetrahydrofolate + NADPH [RHEA:22812]
  (6R)-5,10-methenyltetrahydrofolate + H2O = (6R)-10-formyltetrahydrofolate + H(+) [RHEA:23700]

Pathway: tetrahydrofolate interconversion (one-carbon metabolism) in Kangiella spongicola.
